Spermidine biosynthesis in Marinisporobacter balticus

Class: Amine and polyamine biosynthesis. Proteins placed by automatic annotation (unreviewed entries).

Sub-pathway: spermidine from putrescine
Step 1 of 1: spermidine synthase (EC 2.5.1.16). Genes: speE (EV214_11229, A0A4R2KP78)
  S-adenosyl 3-(methylsulfanyl)propylamine + putrescine = S-methyl-5'-thioadenosine + spermidine + H(+) [RHEA:12721]
